# Acarbose and validamycin biosynthesis - Thalassovita gelatinovora
KEGG pathway tgl00525
Organism: Thalassovita gelatinovora (Prokaryotes > Bacteria > Alphaproteobacteria > Thalassovita)
Projected from a reference pathway through KEGG orthologs, so not all of it need apply to this organism.
Class: Metabolism > Biosynthesis of other secondary metabolites

Reactions
  D-Glucose 1-phosphate => dTDP-glucose. dTTP + D-Glucose 1-phosphate <=> Diphosphate + dTDP-glucose (R02328, EC 2.7.7.24). Catalysed by glucose-1-phosphate thymidylyltransferase: rfbA (HFZ77_19100).
  dTDP-glucose => dTDP-4-oxo-6-deoxy-D-glucose. dTDP-glucose <=> dTDP-4-oxo-6-deoxy-D-glucose + H2O (R06513, EC 4.2.1.46). Catalysed by dTDP-glucose 4,6-dehydratase: rfbB (HFZ77_19110).
